Oryzalexin A-F biosynthesis

Organism: Olea europaea
Source: Plant Reactome R-OEU-1119371; GO: diterpene phytoalexin biosynthetic process (GO:0051502)

Inferred computationally, by protein orthology, from the curated rice pathway; names of forms and residue numbers follow that pathway's proteins.

Parent pathway: Secondary metabolism

Steps:

Reaction 1: ent-sandaracopimaradiene synthase
ent-copalyl diphosphate => ent-sandaracopimaradiene + PPi
Compartment: plastid stroma
Catalysed by: OE9A108715, carbon-oxygen lyase activity, acting on phosphates (EC 4.2.3)
Where:
  ent-copalyl diphosphate = 5beta,9alpha,10alpha-labda-8(20),13-dien-15-yl diphosphate
  ent-sandaracopimaradiene = ent-sandaracopimara-8(14),15-diene

Genes (1): OE9A108715